Organism: Physcomitrium patens
Source: MapMan bin assignment (PLAZA 5.0)

Genes assigned to this bin (1):
- LOC112286118 (signal recognition particle subunit SRP54, chloroplastic)

MapMan bin: Protein translocation > chloroplast > thylakoid membrane SRP insertion system > SRP43-SRP54 transit complex > component cpSRP54
Identifier: 23.1.7.3.2
Parent bin: Protein translocation > chloroplast > thylakoid membrane SRP insertion system > SRP43-SRP54 transit complex
